L-proline biosynthesis in Polynucleobacter wuianus

Class: Amino-acid biosynthesis. Proteins placed by automatic annotation (unreviewed entries).

Sub-pathway: L-glutamate 5-semialdehyde from L-glutamate
Step 1 of 2: glutamate 5-kinase (EC 2.7.2.11). Genes: proB (A8O14_01070, A0A191UD38)
  L-glutamate + ATP = L-glutamyl 5-phosphate + ADP [RHEA:14877]
Step 2 of 2: glutamate-5-semialdehyde dehydrogenase (EC 1.2.1.41). Genes: proA (A8O14_01265, A0A191UCV2)
  L-glutamate 5-semialdehyde + phosphate + NADP(+) = L-glutamyl 5-phosphate + NADPH + H(+) [RHEA:19541]

Sub-pathway: L-proline from L-glutamate 5-semialdehyde
Step 1 of 1: pyrroline-5-carboxylate reductase (EC 1.5.1.2). Genes: proC (A8O14_09905, A0A191UH98)
  L-proline + NAD(+) = (S)-1-pyrroline-5-carboxylate + NADH + 2 H(+) [RHEA:14105]
  L-proline + NADP(+) = (S)-1-pyrroline-5-carboxylate + NADPH + 2 H(+) [RHEA:14109]
